Pyruvate oxidation in Mucinivorans hirudinis

Genome GCA_000723505.1 (Bacteroidota); 4 of 10 orthologous groups present.

- PorA, Pyruvate:ferredoxin oxidoreductase or related 2-oxoacid:ferredoxin oxidoreductase, alpha subunit (COG0674; EC 1.2.7.1): BN938_0010 (CDN30117.1, 361 aa), BN938_1601 (CDN31688.1, 612 aa), BN938_2382 (CDN32453.1, 1176 aa)
  2 oxidized [2Fe-2S]-[ferredoxin] + pyruvate + CoA = 2 reduced [2Fe-2S]-[ferredoxin] + acetyl-CoA + CO2 + H(+)
- PorB, Pyruvate:ferredoxin oxidoreductase or related 2-oxoacid:ferredoxin oxidoreductase, beta subunit (COG1013; EC 1.2.7.1): BN938_0011 (CDN30118.1, 253 aa), BN938_1602 (CDN31689.1, 339 aa), BN938_2382 (CDN32453.1, 1176 aa)
  2 oxidized [2Fe-2S]-[ferredoxin] + pyruvate + CoA = 2 reduced [2Fe-2S]-[ferredoxin] + acetyl-CoA + CO2 + H(+)
- PorG, Pyruvate:ferredoxin oxidoreductase or related 2-oxoacid:ferredoxin oxidoreductase, gamma subunit (COG1014; EC 1.2.7.1): BN938_0012 (CDN30119.1, 188 aa), BN938_1497 (CDN31584.1, 198 aa), BN938_1601 (CDN31688.1, 612 aa), BN938_2382 (CDN32453.1, 1176 aa)
  2 oxidized [2Fe-2S]-[ferredoxin] + pyruvate + CoA = 2 reduced [2Fe-2S]-[ferredoxin] + acetyl-CoA + CO2 + H(+)
- PorD, Pyruvate:ferredoxin oxidoreductase or related 2-oxoacid:ferredoxin oxidoreductase, delta subunit (COG1144; EC 1.2.7.1): BN938_2382 (CDN32453.1, 1176 aa)
  2 oxidized [2Fe-2S]-[ferredoxin] + pyruvate + CoA = 2 reduced [2Fe-2S]-[ferredoxin] + acetyl-CoA + CO2 + H(+)
Not found in this genome: AcoB (COG0022), AceF (COG0508), AcoA (COG1071), PflD (COG1882), AceE (COG2609), PDC1 (COG3961)
